EMBL GEMs Lentibacillus persicus DSM 22530: Fatty Acid Metabolism
Organism: Lentibacillus persicus DSM 22530
5 reactions and 1 gene.
The model file names no subsystems; reactions are grouped by the subsystem or pathway that their identifiers have in BiGG, VMH, KEGG or MetaCyc, so a group may be only a fragment of its pathway.

1. FAO10
   ATP + 9 CoA + 7 FAD + 8 H2O + 8 NAD+ + Octadecenoate (n-C18:1) -> 9 Acetyl-CoA + AMP + 7 FADH2 + 8 H+ + 8 NADH + Diphosphate  (cytosol)

2. Fatty acid oxidation (n-C16:0)
   ATP + 8 CoA + 7 FAD + 7 H2O + Hexadecanoate (n-C16:0) + 7 NAD+ -> 8 Acetyl-CoA + AMP + 7 FADH2 + 7 H+ + 7 NADH + Diphosphate  (cytosol)

3. Fatty acid oxidation (octadecanoate)
   ATP + 9 CoA + 8 FAD + 8 H2O + 8 NAD+ + Octadecanoate (n-C18:0) -> 9 Acetyl-CoA + AMP + 8 FADH2 + 8 H+ + 8 NADH + Diphosphate  (cytosol)

4. FAS200
   3 H+ + Malonyl-CoA + 2 NADPH + Octadecanoate (n-C18:0) -> CO2 + CoA + H2O + 2 NADP+ + Arachidic acid  (cytosol)

5. Malonyl-CoA Decarboxylase cytoplasmic, EC 4.1.1.9
   H+ + Malonyl-CoA -> Acetyl-CoA + CO2  (cytosol)
   Genes: WP_090087656.1